Secondary metabolism > phenolics > flavonoid biosynthesis > chalcones
Gossypium hirsutum, MapMan bin assignment (PLAZA 5.0)

Identifier: 9.2.2.2
Parent bin: Secondary metabolism > phenolics > flavonoid biosynthesis
Child terms with annotated genes: Secondary metabolism > phenolics > flavonoid biosynthesis > chalcones > chalcone synthase activity (23)

Secondary metabolism > phenolics > flavonoid biosynthesis > chalcones > chalcone synthase activity (23):
- Gohir.A05G318401
- Gohir.D01G149900
- Gohir.A02G024200
- Gohir.D09G000401
- Gohir.A05G313700
- Gohir.D10G144400
- Gohir.A01G160100
- Gohir.A03G137500
- Gohir.D05G315200
- Gohir.D10G144300
- Gohir.A10G121700
- Gohir.D09G000301
- Gohir.A10G121800
- Gohir.D05G317000
- Gohir.A09G000148
- Gohir.D05G242800
- Gohir.A05G241400
- Gohir.D05G242700
- Gohir.A05G241350
- Gohir.D02G031600
- Gohir.D05G241500
- Gohir.D02G160600
- Gohir.A09G000500
